(R,R)-butane-2,3-diol biosynthesis in Enterococcus cecorum DSM 20682 = ATCC 43198

Class: Polyol metabolism. Proteins placed by automatic annotation (unreviewed entries).

Sub-pathway: (R,R)-butane-2,3-diol from pyruvate
Step 2 of 3: acetolactate decarboxylase (EC 4.1.1.5). Genes: OMO_02259 (S1QX01)
  (2S)-2-acetolactate + H(+) = (R)-acetoin + CO2 [RHEA:21580]
